Pentose phosphate pathway in Rugamonas aquatica

Class: Carbohydrate degradation. Proteins placed by automatic annotation (unreviewed entries).

Sub-pathway: D-ribose 5-phosphate from D-ribulose 5-phosphate (non-oxidative stage)
Step 1 of 1: ribose-5-phosphate isomerase (EC 5.3.1.6). Genes: rpiA (GEV02_31295, A0A6A7NBS4)
  aldehydo-D-ribose 5-phosphate = D-ribulose 5-phosphate [RHEA:14657]

Sub-pathway: D-glyceraldehyde 3-phosphate and beta-D-fructose 6-phosphate from D-ribose 5-phosphate and D-xylulose 5-phosphate (non-oxidative stage)
Step 2 of 3: transaldolase (EC 2.2.1.2). Genes: tal (GEV02_04920, A0A6A7MXJ8), tal (GEV02_31190, A0A6A7NC59)
  D-sedoheptulose 7-phosphate + D-glyceraldehyde 3-phosphate = D-erythrose 4-phosphate + beta-D-fructose 6-phosphate [RHEA:17053]

Sub-pathway: D-ribulose 5-phosphate from D-glucose 6-phosphate (oxidative stage)
Step 1 of 3: glucose-6-phosphate dehydrogenase (NADP(+)) (EC 1.1.1.49); glucose-6-phosphate dehydrogenase [NAD(P)(+)] (EC 1.1.1.363). Genes: zwf (GEV02_31210, A0A6A7ND29)
  D-glucose 6-phosphate + NADP(+) = 6-phospho-D-glucono-1,5-lactone + NADPH + H(+) [RHEA:15841]
